chlorogenic acid biosynthesis I

Organism: Brassica oleracea var. capitata
Source: Boleracea_capitataCyc enzyme list, placed on PMN pathways by enzyme name (computationally predicted pathway/genome database)

Steps:
1. L-quinate + (E)-4-coumaroyl-CoA => trans-5-O-(4-coumaroyl)-D-quinate + coenzyme A (EC 2.3.1.133; RXN-2601)
   no enzyme is linked to this step in the database
2. shikimate + (E)-4-coumaroyl-CoA => 4-coumaroylshikimate + coenzyme A (EC 2.3.1.133; 2.3.1.133-RXN)
   enzyme: shikimate O-hydroxycinnamoyltransferase, encoded by Bol040185, Bol025379, Bol026011, Bol008841, Bol008842, Bol038890, Bol038758, Bol024558, Bol016486, Bol031223, Bol010487, Bol012809, Bol035959, Bol008092, Bol022468, Bol027236, Bol027235, Bol008615
3. 4-coumaroylshikimate + NADPH + dioxygen + H+ => 5-O-caffeoylshikimate + NADP+ + H2O (EC 1.14.13.36; RXN-2581)
   enzyme: p-coumaroyl ester 3'-hydroxylase, encoded by Bol005134, Bol006894, Bol020585, Bol043713
4. 5-O-caffeoylshikimate + coenzyme A => (E)-caffeoyl-CoA + shikimate (EC 2.3.1; RXN-2621)
   no enzyme is linked to this step in the database
5. H+ + trans-5-O-(4-coumaroyl)-D-quinate + dioxygen + NADPH => chlorogenate + H2O + NADP+ (EC 1.14.13.36; 1.14.13.36-RXN)
   enzyme: trans-5-O-(4-coumaroyl)-D-quinate,NADPH:oxygen oxidoreductase (3-hydroxylating), encoded by Bol005134, Bol006894, Bol020585, Bol043713
   follows step 1
6. chlorogenate + coenzyme A <=> (E)-caffeoyl-CoA + L-quinate (EC 2.3.1; RXN-2622)
   enzyme: hydroxycinnamoyl CoA quinate transferase, encoded by Bol026013
7. S-adenosyl-L-methionine + (E)-caffeoyl-CoA => H+ + feruloyl-CoA + S-adenosyl-L-homocysteine (EC 2.1.1.104; CAFFEOYL-COA-O-METHYLTRANSFERASE-RXN)
   enzyme: caffeoyl-CoA O-methyltransferase, encoded by Bol044581, Bol006844, Bol013024, Bol005311, Bol010494, Bol010493, Bol043270, Bol033855, Bol024075, Bol039614, Bol039613
   follows step 4

Genes (34): Bol040185, Bol025379, Bol026011, Bol008841, Bol008842, Bol038890, Bol038758, Bol024558, Bol016486, Bol031223, Bol010487, Bol012809, Bol035959, Bol008092, Bol022468, Bol027236, Bol027235, Bol008615, Bol005134, Bol006894, Bol020585, Bol043713, Bol026013, Bol044581, Bol006844, Bol013024, Bol005311, Bol010494, Bol010493, Bol043270, Bol033855, Bol024075, Bol039614, Bol039613

Identifier: PWY-6039
Pathway class: Cinnamate Biosynthesis
Linked pathways: (E)-4-coumaroyl-CoA -> phenylpropanoid biosynthesis, initial reactions
Evidence in the reference record: computational

Summary (from the reference record of this pathway):
Chlorogenic acids (CGAs) are a group of soluble phenolic compounds that are produced by a variety of plants, including Coffea canephora (robusta coffee). CGAs include esters formed between certain hydroxycinnamic acids and quinate or its derivative shikimate. The most common CGA compound is 5-caffeoylquinate (5-CQA) [PMID 17333503]. Other main groups of CGAs identified in green coffee beans include other CQA isomers, as well as dicaffeoylquinic and feruloylquinic acid isomers [PMID 12861362]. CGAs fulfil various physiological roles in plants. For example, they are known to be involved in the protection of plants from abiotic stresses such as UV damage and in increased resistance to bacterial infections [PMID 15107863]. Biosynthesis of 5-CQA can be catalyzed by the cytochrome P450 enzyme, CYP98A36. However, that enzyme can only hydroxylate the chlorogenic acid precursor 4-coumaroyl quinate. Another enzyme, CYP98A35, is able to metabolize both 4-coumaroyl quinate and 4-coumaroylshikimate with the same efficiency. CGA biosynthesis and accumulation occurred mainly in the shoot tip and in the phloem of the vascular bundles. The biosynthetic activity of chlorogenic acids was clearly reduced in ripening and ripe seeds, especially in Coffea canephora [PMID 18069248]. An alternate pathway for CGA biosynthesis is described in chlorogenic acid biosynthesis II.
